Folate biosynthesis in Novosphingopyxis iocasae PB63

Genome GCF_014334095.1 (Alphaproteobacteria); 7 of 9 orthologous groups present.

- FolE, GTP cyclohydrolase I (COG0302; EC 3.5.4.16): H7X45_RS02640 (WP_187336015.1, 206 aa)
  GTP + H2O = 7,8-dihydroneopterin 3'-triphosphate + formate + H(+)
- PhoA, Alkaline phosphatase (COG1785; EC 3.1.3.1): H7X45_RS12590 (WP_187335184.1, 525 aa)
  a phosphate monoester + H2O = an alcohol + phosphate
- FolB, Dihydroneopterin aldolase (COG1539; EC 4.1.2.25): H7X45_RS07225 (WP_187336820.1, 122 aa)
  7,8-dihydroneopterin = 6-hydroxymethyl-7,8-dihydropterin + glycolaldehyde
- FolK, 7,8-dihydro-6-hydroxymethylpterin-pyrophosphokinase (COG0801; EC 2.7.6.3): H7X45_RS02260 (WP_246449579.1, 178 aa)
  6-hydroxymethyl-7,8-dihydropterin + ATP = (7,8-dihydropterin-6-yl)methyl diphosphate + AMP + H(+)
- FolP, Dihydropteroate synthase (COG0294; EC 2.5.1.15): H7X45_RS01295 (WP_187335778.1, 359 aa)
  (7,8-dihydropterin-6-yl)methyl diphosphate + 4-aminobenzoate = 7,8-dihydropteroate + diphosphate
- FolC, Folylpolyglutamate synthase/Dihydrofolate synthase (COG0285; EC 6.3.2.12;EC 6.3.2.17): H7X45_RS02745 (WP_187336034.1, 438 aa)
  7,8-dihydropteroate + L-glutamate + ATP = 7,8-dihydrofolate + ADP + phosphate + H(+); (6S)-5,6,7,8-tetrahydrofolyl-(gamma-L-Glu)(n) + L-glutamate + ATP = (6S)-5,6,7,8-tetrahydrofolyl-(gamma-L-Glu)(n+1) + ADP + phosphate + H(+)
- FolA, Dihydrofolate reductase (COG0262; EC 1.5.1.3): H7X45_RS09550 (WP_187334664.1, 162 aa)
  (6S)-5,6,7,8-tetrahydrofolate + NADP(+) = 7,8-dihydrofolate + NADPH + H(+)
Not found in this genome: FolE2 (COG1469), NIF3 (COG0327)
